Organism: Canis familiaris

Inferred computationally, by protein orthology, from the curated human pathway; names of forms and residue numbers follow that pathway's proteins.

Steps, following the curated links (steps without a link are placed after those that make their inputs):

Reaction 1: Tyrosine is hydroxylated to dopa
Inputs: L-Tyr + O2 + BH4
Outputs: Dopa + 4aOH-BH4
Takes place in: cytosol
Catalyst: TH:Fe2+, tyrosine 3-monooxygenase activity (EC 1.14.16.2)
Where:
  L-Tyr = L-tyrosine zwitterion
  BH4 = sapropterin
  Dopa = L-dopa zwitterion
  4aOH-BH4 = 4a-hydroxy-L-erythro-5,6,7,8-tetrahydrobiopterin
  TH:Fe2+ = complex of TH, Fe2+
PMID: 8101641, 10691773, 2575455
Followed by: step 2

Reaction 2: Dopa is decarboxylated to dopamine
Inputs: Dopa
Outputs: DA + CO2
Takes place in: cytosol
Catalyst: DDC dimer, aromatic-L-amino-acid decarboxylase activity (EC 4.1.1.28)
Where:
  DA = dopaminium(1+)
  DDC dimer = complex of 2 PXLP-DDC
  PXLP-DDC: with N6-pyridoxal phosphate-L-lysine at 303
PMID: 10691773, 2590185, 1540578
Leads on, in another pathway, to: Loading of dopamine into synaptic veiscles

Reaction 3: Dopamine is oxidised to noradrenaline
Inputs: O2 [secretory granule lumen] + AscH- [secretory granule lumen] + DA [clathrin-sculpted monoamine transport vesicle lumen]
Outputs: DHA [secretory granule lumen] + NAd [secretory granule lumen] + H2O [secretory granule lumen]
Catalyst: DBH tetramer [secretory granule lumen], dopamine beta-monooxygenase activity (EC 1.14.17.1)
Where:
  AscH- = L-ascorbate
  DHA = L-dehydroascorbate
  NAd = (R)-noradrenaline(1+)
  DBH tetramer = complex of 4 PQQ, 8 Cu2+, 4 Homologues of DBH(40-617)
  PQQ = pyrroloquinoline quinone
  Homologues of DBH(40-617) = any of DBH(40-617)
PMID: 7961964, 3443096, 1857555
Follows, from another pathway: Loading of dopamine into synaptic veiscles

Reaction 4: Noradrenaline is converted to adrenaline
Inputs: SAM + NAd
Outputs: ADR + H+ + SAH
Takes place in: cytosol
Catalyst: PNMT, phenylethanolamine N-methyltransferase activity (EC 2.1.1.28)
Where:
  SAM = S-adenosyl-L-methionine zwitterion
  ADR = (R)-adrenaline(1+)
  SAH = S-adenosyl-L-homocysteine zwitterion
PMID: 3372503

Participating genes (4): DBH, DDC, PNMT, TH

These steps make up the pathway: Catecholamine biosynthesis
Reactome R-CFA-209905; GO: catecholamine biosynthetic process (GO:0042423)

Part of: Metabolism of amine-derived hormones

PMID: 1684650, 10691773, 363400